S-adenosyl-L-methionine biosynthesis in Rickettsia helvetica

Class: Amino-acid biosynthesis. Proteins placed by automatic annotation (unreviewed entries).

Other members. Genes: metK (A0A0G2T6S8)
